One subsystem of EMBL GEMs Globicatella sulfidifaciens DSM 15739, a genome-scale metabolic model of Globicatella sulfidifaciens DSM 15739: 87 reactions and 66 genes.
The model file names no subsystems; reactions are grouped by the subsystem or pathway that their identifiers have in BiGG, VMH, KEGG or MetaCyc, so a group may be only a fragment of its pathway.

1. 5-dehydro-D-gluconate reductase, EC 1.1.1.69
   5-Dehydro-D-gluconate + H+ + NADPH <-> D-Gluconate + NADP+  (cytosol)
   Genes: WP_078755936.1

2. Gluconokinase, EC 2.7.1.12
   ATP + D-Gluconate -> 6-Phospho-D-gluconate + ADP + H+  (cytosol)
   Genes: WP_078756120.1

3. Alpha-amylase
   1,4-alpha-D-glucan -> Maltohexaose  (cytosol)
   Genes: WP_078755123.1

4. Amylomaltase (maltohexaose), EC 2.4.1.25
   Maltose + Maltohexaose -> D-Glucose + Maltoheptaose  (cytosol)
   Genes: WP_078756047.1

5. Xylose isomerase, EC 5.3.1.5
   D-Glucose <-> D-Fructose  (cytosol)
   Genes: WP_078755170.1

6. Hexokinase (D-fructose:ATP), EC 2.7.1.4
   ATP + D-Fructose -> ADP + D-Fructose 6-phosphate + H+  (cytosol)
   Genes: WP_078756325.1

7. D-fructose 6-phosphate phosphatase
   D-Fructose 6-phosphate + H2O -> D-Fructose + Phosphate  (cytosol)
   Genes: WP_078754961.1

8. Mannose-6-phosphate isomerase, EC 5.3.1.8
   D-Mannose 6-phosphate <-> D-Fructose 6-phosphate  (cytosol)
   Genes: WP_078755537.1

9. Maltodextrin glucosidase (maltoheptaose), EC 3.2.1.20
   H2O + Maltoheptaose -> D-Glucose + Maltohexaose  (cytosol)
   Genes: WP_078756320.1

10. Maltodextrin glucosidase (maltohexaose), EC 3.2.1.20
   H2O + Maltohexaose -> D-Glucose + Maltopentaose  (cytosol)
   Genes: WP_078756320.1

11. Amylomaltase (maltopentaose), EC 2.4.1.25
   Maltose + Maltopentaose -> D-Glucose + Maltohexaose  (cytosol)
   Genes: WP_078756047.1

12. Maltodextrin phosphorylase (maltohexaose), EC 2.4.1.1
   Maltohexaose + Phosphate <-> D-Glucose 1-phosphate + Maltopentaose  (cytosol)
   Genes: WP_078756048.1

13. Maltodextrin phosphorylase (maltopentaose), EC 2.4.1.1
   Maltopentaose + Phosphate <-> D-Glucose 1-phosphate + Maltotetraose  (cytosol)
   Genes: WP_078756048.1

14. Maltodextrin phosphorylase (maltoheptaose), EC 2.4.1.1
   Maltoheptaose + Phosphate <-> D-Glucose 1-phosphate + Maltohexaose  (cytosol)
   Genes: WP_078756048.1

15. Phosphoglucomutase, EC 5.4.2.5
   D-Glucose 1-phosphate <-> D-Glucose 6-phosphate  (cytosol)
   Genes: WP_078755497.1 or WP_078756307.1

16. Alpha,alpha-trehalose-phosphate synthase (UDP-forming), EC 2.4.1.15
   D-Glucose 6-phosphate + UDPglucose -> H+ + Alpha,alpha'-Trehalose 6-phosphate + UDP  (cytosol)

17. Trehalose-6-phosphate hydrolase, EC 3.2.1.93
   H2O + Alpha,alpha'-Trehalose 6-phosphate -> D-Glucose 6-phosphate + D-Glucose  (cytosol)
   Genes: WP_078755106.1 or WP_078755827.1

18. Amylomaltase (maltotetraose), EC 2.4.1.25
   Maltose + Maltotetraose -> D-Glucose + Maltopentaose  (cytosol)
   Genes: WP_078756047.1

19. Maltodextrin glucosidase (maltopentaose), EC 3.2.1.74
   H2O + Maltopentaose -> D-Glucose + Maltotetraose  (cytosol)
   Genes: WP_078756320.1

20. Maltodextrin glucosidase (maltotetraose)
   H2O + Maltotetraose -> D-Glucose + Maltotriose  (cytosol)
   Genes: WP_078756320.1

21. Amylomaltase (maltotriose), EC 2.4.1.25
   Maltose + Maltotriose -> D-Glucose + Maltotetraose  (cytosol)
   Genes: WP_078756047.1

22. Maltodextrin glucosidase (maltotriose), EC 3.2.1.20
   H2O + Maltotriose -> D-Glucose + Maltose  (cytosol)
   Genes: WP_078756320.1

23. Arbutin 6-phosphate glucohydrolase, EC 3.2.1.86
   Arbutin 6-phosphate + H2O -> D-Glucose 6-phosphate + Hydroquinone  (cytosol)
   Genes: WP_078756136.1 or WP_078756372.1

24. N-Acetylneuraminate lyase, EC 4.1.3.3
   N-Acetylneuraminate -> N-Acetyl-D-mannosamine + Pyruvate  (cytosol)

25. N-acetyl-D-mannosamine kinase, EC 2.7.1.60
   N-Acetyl-D-mannosamine + ATP -> N-Acetyl-D-mannosamine 6-phosphate + ADP + H+  (cytosol)
   Genes: WP_078755176.1 or WP_078755248.1

26. N-acetylmannosamine 6-phosphate epimerase, EC 5.1.3.9
   N-Acetyl-D-mannosamine 6-phosphate <-> N-Acetyl-D-glucosamine 6-phosphate  (cytosol)

27. N-acetylglucosamine-6-phosphate deacetylase, EC 3.5.1.25
   N-Acetyl-D-glucosamine 6-phosphate + H2O -> Acetate + D-Glucosamine 6-phosphate  (cytosol)
   Genes: WP_078756121.1

28. Glucosamine-6-phosphate deaminase, EC 3.5.99.6
   D-Glucosamine 6-phosphate + H2O -> D-Fructose 6-phosphate + Ammonium  (cytosol)
   Genes: WP_078756637.1

29. Altronate hydrolase, EC 4.2.1.7
   D-Altronate -> 2-Dehydro-3-deoxy-D-gluconate + H2O  (cytosol)

30. 2-dehydro-3-deoxygluconokinase, EC 2.7.1.45
   2-Dehydro-3-deoxy-D-gluconate + ATP -> 2-Dehydro-3-deoxy-D-gluconate 6-phosphate + ADP + H+  (cytosol)
   Genes: WP_078755435.1

31. L-fucose isomerase, EC 5.3.1.3
   D Arabinose <-> D-Ribulose  (cytosol)
   Genes: WP_078755395.1

32. L-arabinose isomerase, EC 5.3.1.4
   L-Arabinose <-> L-Ribulose  (cytosol)
   Genes: WP_078755154.1

33. L-ribulokinase (L-ribulose), EC 2.7.1.16
   ATP + L-Ribulose -> ADP + H+ + L-Ribulose 5-phosphate  (cytosol)
   Genes: WP_078755152.1

34. L-ribulose-phosphate 4-epimerase, EC 5.1.3.4
   L-Ribulose 5-phosphate <-> D-Xylulose 5-phosphate  (cytosol)
   Genes: WP_078755153.1 or WP_078756000.1

35. L-ascorbate 6-phosphate lactonase, EC 3.1.1.-
   L-ascorbate-6-phosphate + H2O -> 3-keto-L-gulonate-6-phosphate + H+  (cytosol)
   Genes: WP_078755950.1

36. 3-keto-L-gulonate 6-phosphate decarboxylase, EC 4.1.1.85
   3-keto-L-gulonate-6-phosphate + H+ -> CO2 + L-Xylulose 5-phosphate  (cytosol)
   Genes: WP_078755956.1

37. L-xylulose 5-phosphate 3-epimerase, EC 5.1.3.22
   L-Xylulose 5-phosphate -> L-Ribulose 5-phosphate  (cytosol)
   Genes: WP_078755153.1 or WP_078755958.1

38. 6-phospho-beta-glucosidase
   H2O + 6pgg c -> D-Glucose 6-phosphate + D-Glucose  (cytosol)
   Genes: WP_078756136.1 or WP_078756372.1

39. Beta-fructofuranosidase, EC 3.2.1.26
   H2O + Sucrose 6-phosphate -> D-Fructose + D-Glucose 6-phosphate  (cytosol)
   Genes: WP_078756330.1 or WP_078756603.1

40. Fructose-1-phosphate kinase, EC 2.7.1.56
   ATP + D-Fructose 1-phosphate -> ADP + D-Fructose 1,6-bisphosphate + H+  (cytosol)
   Genes: WP_078755045.1

41. A-galactosidase (melibiose), EC 3.2.1.22
   H2O + Melibiose -> D-Galactose + D-Glucose  (cytosol)
   Genes: WP_078754994.1

42. Galactokinase, EC 2.7.1.6
   ATP + D-Galactose <-> ADP + Alpha-D-Galactose 1-phosphate + H+  (cytosol)
   Genes: WP_078755533.1

43. Galactitol-1-phosphate dehydrogenase, EC 1.1.1.251, 1.1.1.
   Galactitol 1-phosphate + NAD+ <-> H+ + NADH + D-Tagatose 6-phosphate  (cytosol)
   Genes: WP_078755683.1

44. Phosphofructokinase, EC 2.7.1.56
   ATP + D-Tagatose 6-phosphate -> ADP + H+ + D-Tagatose 1,6-biphosphate  (cytosol)
   Genes: WP_078755573.1

45. Tagatose-bisphosphate aldolase, EC 4.1.2.40
   D-Tagatose 1,6-biphosphate <-> Dihydroxyacetone phosphate + Glyceraldehyde 3-phosphate  (cytosol)

46. Glycerol-3-phosphate dehydrogenase (NADP), EC 1.1.1.94
   Glycerol 3-phosphate + NADP+ <-> Dihydroxyacetone phosphate + H+ + NADPH  (cytosol)
   Genes: WP_078755250.1

47. Glucuronate isomerase (D-glucuronate), EC 5.3.1.12
   D-Glucuronate <-> D-Fructuronate  (cytosol)
   Genes: WP_078755939.1

48. Mannonate oxidoreductase, EC 1.1.1.57
   D-Mannonate + NAD+ <-> D-Fructuronate + H+ + NADH  (cytosol)
   Genes: WP_078755184.1

49. Glucuronate isomerase (D-galacturonate), EC 5.3.1.12
   D-Galacturonate <-> D-Tagaturonate  (cytosol)
   Genes: WP_078755939.1

50. Tagaturonate reductase, EC 1.1.1.58
   D-Altronate + NAD+ <-> H+ + NADH + D-Tagaturonate  (cytosol)

51. Hydroxypyruvate isomerase, EC 5.3.1.22
   Hydroxypyruvate <-> 2-Hydroxy-3-oxopropanoate  (cytosol)

52. Tartronate semialdehyde reductase, EC 1.1.1.60
   2-Hydroxy-3-oxopropanoate + H+ + NADH <-> (R)-Glycerate + NAD+  (cytosol)

53. Hydroxypyruvate reductase (NADH), EC 1.1.1.81
   H+ + Hydroxypyruvate + NADH -> (R)-Glycerate + NAD+  (cytosol)
   Genes: WP_078756294.1

54. Ketoinositol reductase
   Myo-Inositol + NADP+ <-> H+ + NADPH + 2-Inosose  (cytosol)
   Genes: WP_078755935.1

55. B-galactosidase, EC 3.2.1.23
   H2O + Lactose -> D-Galactose + D-Glucose  (cytosol)
   Genes: WP_078755848.1 or WP_078755908.1 or WP_078756160.1

56. B-galactosidase, EC 3.2.1.23
   H2O + Lactose -> D-Galactose + D-Glucose  (periplasm)
   Genes: WP_078755908.1 or WP_078756276.1 or WP_078756357.1

57. D-mannonate hydrolyase, EC 4.2.1.8
   D-Mannonate -> 2-Dehydro-3-deoxy-D-gluconate + H2O  (cytosol)
   Genes: WP_078755185.1 or WP_078755937.1

58. 2-Oxobutanoate formate lyase, EC 2.3.1.54
   2-Oxobutanoate + CoA -> Formate + Propanoyl-CoA  (cytosol)
   Genes: WP_078756369.1 or (WP_078755389.1 and WP_078756369.1)

59. Phosphate acetyltransferase, EC 2.3.1.8
   Phosphate + Propanoyl-CoA -> CoA + Propanoyl phosphate  (cytosol)
   Genes: WP_078755098.1

60. Propionate kinase, EC 2.7.2.15
   ADP + Propanoyl phosphate <-> ATP + Propionate (n-C3:0)  (cytosol)
   Genes: WP_078755647.1

61. Acetate-CoA ligase (ADP-forming), EC 6.2.1.13
   ATP + CoA + Propionate (n-C3:0) -> ADP + Phosphate + Propanoyl-CoA  (cytosol)

62. Phenylacetate-CoA ligase, EC 6.2.1.30
   ATP + CoA + Phenylacetic acid -> AMP + Phenylacetyl-CoA + Diphosphate  (cytosol)
   Genes: WP_078755441.1

63. Ring 1,2-phenylacetyl-CoA epoxidase (NADPH)
   H+ + NADPH + O2 + Phenylacetyl-CoA -> H2O + NADP+ + Ring 1,2-epoxyphenylacetyl-CoA  (cytosol)

64. Ring 1,2-epoxyphenylacetyl-CoA isomerase (oxepin-CoA forming)
   Ring 1,2-epoxyphenylacetyl-CoA <-> 2-oxepin-2(3H)-ylideneacetyl-CoA  (cytosol)
   Genes: WP_078755239.1

65. Oxepin-CoA hydrolase/ 3-oxo-5,6-dehydrosuberyl-CoA semialdehyde dehydrogenase (NADP+)
   2-oxepin-2(3H)-ylideneacetyl-CoA + 2 H2O + NADP+ -> 3-oxo-5,6-dehydrosuberyl-CoA + 2 H+ + NADPH  (cytosol)

66. 3-oxo-5,6-dehydrosuberyl-CoA thiolase, EC 2.3.1.223
   3-oxo-5,6-dehydrosuberyl-CoA + CoA -> 2,3-dehydroadipyl-CoA + Acetyl-CoA  (cytosol)
   Genes: WP_078755239.1 and WP_078755886.1

67. 2,3-dehydroadipyl-CoA hydratase, EC 4.2.1.17
   2,3-dehydroadipyl-CoA + H2O <-> (3S)-3-Hydroxyadipyl-CoA  (cytosol)
   Genes: WP_078755885.1

68. 3-hydroxyadipyl-CoA dehydrogenase (NAD+), EC 1.1.1.35
   (3S)-3-Hydroxyadipyl-CoA + NAD+ <-> H+ + NADH + 3-Oxoadipyl-CoA  (cytosol)
   Genes: WP_078755885.1

69. Acetyl-CoA:acetoacetyl-CoA transferase, EC 2.8.3.8
   Acetoacetate + Acetyl-CoA -> Acetoacetyl-CoA + Acetate  (cytosol)
   Genes: WP_078755242.1

70. Acetyl-CoA:butyrate-CoA transferase, EC 2.8.3.8
   Acetyl-CoA + Butyrate (n-C4:0) -> Acetate + Butanoyl-CoA  (cytosol)
   Genes: WP_078755242.1

71. Acetyl-CoA:hexanoate-CoA transferase, EC 2.8.3.8
   Acetyl-CoA + Hexanoate (n-C6:0) -> Acetate + Hexanoyl-CoA (n-C6:0CoA)  (cytosol)
   Genes: WP_078755242.1

72. Phosphoglycolate phosphatase, EC 3.1.3.18
   2-Phosphoglycolate + H2O -> Glycolate + Phosphate  (cytosol)
   Genes: WP_078756307.1

73. Phosphomannomutase, EC 5.4.2.8
   D-Mannose 1-phosphate <-> D-Mannose 6-phosphate  (cytosol)
   Genes: WP_078755253.1

74. Mannose 6-phosphate phosphatase
   H2O + D-Mannose 6-phosphate -> D-Mannose + Phosphate  (cytosol)
   Genes: WP_078754961.1 or WP_078756054.1

75. Hexokinase (D-mannose:ATP), EC 2.7.1.7
   ATP + D-Mannose -> ADP + H+ + D-Mannose 6-phosphate  (cytosol)

76. Phosphopentomutase, EC 5.4.2, 5.4.2.2, 5.4.2.7
   Alpha-D-Ribose 1-phosphate <-> Alpha-D-Ribose 5-phosphate  (cytosol)
   Genes: WP_078755559.1

77. Ribose 5-phosphate phosphatase
   H2O + Alpha-D-Ribose 5-phosphate -> Phosphate + D-Ribose  (cytosol)
   Genes: WP_078754961.1

78. Ribokinase, EC 2.7.1.15
   ATP + D-Ribose -> ADP + H+ + Alpha-D-Ribose 5-phosphate  (cytosol)

79. Phosphopentomutase 2 (deoxyribose), EC 5.4.2.7
   2-Deoxy-D-ribose 1-phosphate <-> 2-Deoxy-D-ribose 5-phosphate  (cytosol)
   Genes: WP_078755559.1

80. Deoxyribose-phosphate aldolase, EC 4.1.2.4
   2-Deoxy-D-ribose 5-phosphate -> Acetaldehyde + Glyceraldehyde 3-phosphate  (cytosol)
   Genes: WP_078756397.1

81. Sucrose hydrolyzing enzyme, EC 3.2.1.48
   H2O + Sucrose -> D-Fructose + D-Glucose  (cytosol)
   Genes: WP_078756320.1 or WP_078756330.1

82. UDPglucose 4-epimerase, EC 5.1.3.2
   UDPglucose <-> UDPgalactose  (cytosol)
   Genes: WP_078755821.1 or WP_078756529.1

83. Xylose isomerase, EC 5.3.1.5
   D-Xylose <-> D-Xylulose  (cytosol)
   Genes: WP_078755170.1

84. Xylulokinase, EC 2.7.1.17
   ATP + D-Xylulose -> ADP + H+ + D-Xylulose 5-phosphate  (cytosol)
   Genes: WP_078755171.1

85. Glycerol-3-phosphatase, EC 3.1.3.21
   Glycerol 3-phosphate + H2O -> Glycerol + Phosphate  (cytosol)
   Genes: WP_078754961.1

86. Glycerol dehydrogenase, EC 1.1.1.6
   Glycerol + NAD+ -> Dihydroxyacetone + H+ + NADH  (cytosol)
   Genes: WP_078755488.1

87. Glycerol kinase, EC 2.7.1.30
   ATP + Glycerol -> ADP + Glycerol 3-phosphate + H+  (cytosol)
   Genes: WP_078756354.1

Subsystem: Alternate Carbon Metabolism